CTP biosynthesis via salvage pathway in Flagellimonas flava

Class: Pyrimidine metabolism. Proteins placed by automatic annotation (unreviewed entries).

Sub-pathway: CTP from cytidine
Step 1 of 3: uridine/cytidine kinase (EC 2.7.1.48). Genes: SAMN04488116_0250 (A0A1M5HWH4)
  cytidine + ATP = CMP + ADP + H(+) [RHEA:24674]
  uridine + ATP = UMP + ADP + H(+) [RHEA:16825]
